7,8-dihydroneopterin triphosphate biosynthesis in Rhodobacter aestuarii

Class: Cofactor biosynthesis. Proteins placed by automatic annotation (unreviewed entries).

Sub-pathway: 7,8-dihydroneopterin triphosphate from GTP
Step 1 of 1: GTP cyclohydrolase I (EC 3.5.4.16). Genes: folE2 (SAMN05421580_10968, A0A1N7P594)
  GTP + H2O = 7,8-dihydroneopterin 3'-triphosphate + formate + H(+) [RHEA:17473]
